Nucleotide excision repair - Streptomyces fagopyri
KEGG pathway sfy03420
Organism: Streptomyces fagopyri (Prokaryotes > Bacteria > Actinomycetota > Streptomyces)
The steps and any description are KEGG's general ones. This genome's genes are matched to them by orthology.
Only part of this genome's gene assignments is listed here.
Class: Genetic Information Processing > Replication and repair

Genes:
ligA (GFH48_04045): DNA ligase (NAD+) [K01972; EC 6.5.1.2]
ligA (GFH48_13485): DNA ligase (NAD+) [K01972; EC 6.5.1.2]
polA (GFH48_30025): DNA polymerase I [K02335; EC 2.7.7.7]
GFH48_15150: AAA family ATPase [K03657; EC 5.6.2.4]
uvrA (GFH48_30325): excinuclease ABC subunit UvrA [K03701]
uvrB (GFH48_30265): excinuclease ABC subunit B [K03702]
uvrC (GFH48_30355): excinuclease ABC subunit C [K03703]
mfd (GFH48_23905): transcription-repair coupling factor (superfamily II helicase) [K03723; EC 5.6.2.4]
